4 hydroxyphenylacetate catabolism in Roseivirga seohaensis SW 152
Subsystem of EMBL GEMs Roseivirga seohaensis SW 152, a genome-scale metabolic model of Roseivirga seohaensis SW 152. It holds 5 reactions and 4 genes.
The model file names no subsystems; reactions are grouped by the subsystem or pathway that their identifiers have in BiGG, VMH, KEGG or MetaCyc, so a group may be only a fragment of its pathway.

1. 4 hydroxyphenylacetate 3 monooxygenase FADH2, EC 1.14.14.9
   FADH2 + O2 + 4-Hydroxyphenylacetate => FAD + H2O + 3-4-Dihydroxyphenylacetate  (cytosol)

2. 3 4 dihydroxyphenylacetate 2 3 dioxygenase, EC 1.13.11.15
   O2 + 3-4-Dihydroxyphenylacetate => H+ + 2-Hydroxy-5-carboxymethylmuconate-Semialdehyde  (cytosol)
   Genes: WP_062303405.1

3. 4 carboxy 2 hydroxymuconate 6 semialdehyde dehydrogenase, EC 1.2.1.60
   H2O + NAD+ + 2-Hydroxy-5-carboxymethylmuconate-Semialdehyde => 2 H+ + NADH + 5-Carboxymethyl-2-hydroxymuconate  (cytosol)
   Genes: WP_062299661.1

4. 5 carboxymethyl 2 hydroxymuconate delta isomerase, EC 5.3.3.10
   5-Carboxymethyl-2-hydroxymuconate => 5-Carboxy-2-oxohept-3-enedioate  (cytosol)
   Genes: WP_062300634.1

5. 5 carboxy 2 oxohept 3 enedioate decarboxylation
   H+ + 5-Carboxy-2-oxohept-3-enedioate => CO2 + 2-Hydroxyhepta-2-4-dienedioate  (cytosol)
   Genes: WP_062302044.1